L-isoleucine biosynthesis in Streptomyces montanus

Class: Amino-acid biosynthesis. Proteins placed by automatic annotation (unreviewed entries).

Sub-pathway: 2-oxobutanoate from pyruvate
Step 1 of 3: (R)-citramalate synthase (EC 2.3.3.21). Genes: FE633_21540 (A0A5R9FUF7)
  pyruvate + acetyl-CoA + H2O = (3R)-citramalate + CoA + H(+) [RHEA:19045]

Sub-pathway: L-isoleucine from 2-oxobutanoate
Step 1 of 4: acetolactate synthase (EC 2.2.1.6). Genes: FE633_21640 (A0A5R9FJX1), ilvN (FE633_21635, A0A5R9FLG1), ilvN (FE633_00425, A0A5R9G1F7)
  2 pyruvate + H(+) = (2S)-2-acetolactate + CO2 [RHEA:25249]
Step 2 of 4: ketol-acid reductoisomerase (NADP(+)) (EC 1.1.1.86); ketol-acid reductoisomerase [NAD(P)(+)] (EC 1.1.1.383). Genes: ilvC (FE633_21630, A0A5R9FQE1)
  (2R)-2,3-dihydroxy-3-methylbutanoate + NADP(+) = (2S)-2-acetolactate + NADPH + H(+) [RHEA:22068]
  (2R,3R)-2,3-dihydroxy-3-methylpentanoate + NADP(+) = (S)-2-ethyl-2-hydroxy-3-oxobutanoate + NADPH + H(+) [RHEA:13493]
Step 3 of 4: dihydroxy-acid dehydratase (EC 4.2.1.9). Genes: ilvD (FE633_39520, A0A5R9FJ23)
  (2R,3R)-2,3-dihydroxy-3-methylpentanoate = (S)-3-methyl-2-oxopentanoate + H2O [RHEA:27694]
  (2R)-2,3-dihydroxy-3-methylbutanoate = 3-methyl-2-oxobutanoate + H2O [RHEA:24809]
Step 4 of 4: branched-chain-amino-acid transaminase (EC 2.6.1.42). Genes: FE633_21550 (A0A5R9FPS4)
  L-isoleucine + 2-oxoglutarate = (S)-3-methyl-2-oxopentanoate + L-glutamate [RHEA:24801]
  L-leucine + 2-oxoglutarate = 4-methyl-2-oxopentanoate + L-glutamate [RHEA:18321]
  L-valine + 2-oxoglutarate = 3-methyl-2-oxobutanoate + L-glutamate [RHEA:24813]
